CTP biosynthesis via de novo pathway in Enterococcus asini ATCC 700915

Class: Pyrimidine metabolism. Proteins placed by automatic annotation (unreviewed entries).

Sub-pathway: UDP from UMP (UMPK route)
Step 1 of 1: UMP kinase (EC 2.7.4.22). Genes: pyrH (UAS_00710, R2S8J7)
  UMP + ATP = UDP + ADP [RHEA:24400]

Sub-pathway: CTP from UDP
Step 2 of 2: CTP synthase (glutamine hydrolyzing) (EC 6.3.4.2). Genes: pyrG (UAS_00405, R2SCS4)
  UTP + L-glutamine + ATP + H2O = CTP + L-glutamate + ADP + phosphate + 2 H(+) [RHEA:26426]
  L-glutamine + H2O = L-glutamate + NH4(+) [RHEA:15889]
  UTP + NH4(+) + ATP = CTP + ADP + phosphate + 2 H(+) [RHEA:16597]
